One subsystem of Gut microbiome atlas model msp_1087, a genome-scale metabolic model of unclassified Mailhella (metagenomic species pangenome msp_1087): 8 reactions.
The model file names no subsystems; reactions are grouped by the subsystem or pathway that their identifiers have in BiGG, VMH, KEGG or MetaCyc, so a group may be only a fragment of its pathway.

1. (S)-Malate:NADP+ oxidoreductase(oxaloacetate-decarboxylating), EC 1.1.1.38, 1.1.1.39, 1.1.1.40, 4.1.1.3
   NAD + L-Malate ⇌ NADH + CO2 + Pyruvate  (cytosol)

2. ATP:pyruvate,water phosphotransferase, EC 2.7.9.2
   H2O + ATP + Pyruvate → Phosphate + AMP + Phosphoenolpyruvate + H+  (cytosol)

3. ATP:pyruvate,orthophosphate phosphotransferase, EC 2.7.9.1
   PPi + AMP + Phosphoenolpyruvate → ATP + Phosphate + Pyruvate + H+  (cytosol)

4. Acetyl-CoA:formate C-acetyltransferase, EC 2.3.1.54
   CoA + Pyruvate → Acetyl-CoA + Formate  (cytosol)

5. (S)-Malate:NADP+ oxidoreductase(oxaloacetate-decarboxylating), EC 1.1.1.38, 1.1.1.39, 1.1.1.40, 4.1.1.3
   NADP + L-Malate ⇌ NADPH + CO2 + Pyruvate  (cytosol)

6. (R)-Lactate:NAD+ oxidoreductase, EC 1.1.1.28
   NADH + Pyruvate + H+ → NAD + D-Lactate  (cytosol)

7. (R)-Lactate:ferricytochrome-c 2-oxidoreductase, EC 1.1.2.4, 1.1.2.5
   2 Cytochrome c3+ + D-Lactate → Pyruvate + 2 H+ + 2 Cytochrome c2+  (cytosol)

8. NTP:pyruvate O2-phosphotransferase, EC 2.7.1.40
   Phosphoenolpyruvate + NDP → Pyruvate + NTP  (cytosol)

Subsystem: Pyruvate metabolism